Chlorocyclohexane and chlorobenzene degradation - Haloferax gibbonsii
KEGG pathway hgi00361
Organism: Haloferax gibbonsii (Prokaryotes > Archaea > Methanobacteriota > Haloferax)
Projected from a reference pathway through KEGG orthologs, so not all of it need apply to this organism.
Only part of this genome's gene assignments is listed here.
Class: Metabolism > Xenobiotics biodegradation and metabolism

## Reactions
Chloroacetic acid => Glycolate. Chloroacetic acid + H2O <=> Glycolate + Hydrochloric acid (R05287, EC 3.8.1.2). Catalysed by 2-haloacid dehalogenase: ABY42_11920.
4-Chlorocatechol => 5-Chloro-2-hydroxymuconic semialdehyde. 4-Chlorocatechol + Oxygen <=> 5-Chloro-2-hydroxymuconic semialdehyde (R05406, EC 1.13.11.2). Catalysed by catechol 2,3-dioxygenase: ABY42_01940.
